CCDC8: predicted functional interactions
Reactome functional interaction network. Organism: Homo sapiens.

CCDC8 has a predicted functional interaction (classifier score) with GAS2L3 (0.89), PHLDB2 (0.89), TUBB6 (0.90).